Organism: Trochodendron aralioides
Source: MapMan bin assignment (PLAZA 5.0)

Component PIG-A (2):
TAR624G1319 TAR626G0869

Component PIG-C (3):
TAR633G0926, TAR636G0743, TAR636G1551

Component PIG-H (2):
TAR625G0652 TAR381G0965

Component PIG-P (2):
TAR371G1121, TAR629G2021

Component PIG-Q (1):
TAR633G2073

Component PIG-Y (1):
TAR623G1786

MapMan bin: Protein modification > lipidation > glycophosphatidylinositol (GPI) anchor addition > GPI pre-assembly > GPI N-acetylglucosamine transferase complex
Identifier: 18.3.4.1.1
Parent bin: Protein modification > lipidation > glycophosphatidylinositol (GPI) anchor addition > GPI pre-assembly
Child terms with annotated genes: Protein modification > lipidation > glycophosphatidylinositol (GPI) anchor addition > GPI pre-assembly > GPI N-acetylglucosamine transferase complex > component PIG-A (2); Protein modification > lipidation > glycophosphatidylinositol (GPI) anchor addition > GPI pre-assembly > GPI N-acetylglucosamine transferase complex > component PIG-C (3); Protein modification > lipidation > glycophosphatidylinositol (GPI) anchor addition > GPI pre-assembly > GPI N-acetylglucosamine transferase complex > component PIG-H (2); Protein modification > lipidation > glycophosphatidylinositol (GPI) anchor addition > GPI pre-assembly > GPI N-acetylglucosamine transferase complex > component PIG-P (2); Protein modification > lipidation > glycophosphatidylinositol (GPI) anchor addition > GPI pre-assembly > GPI N-acetylglucosamine transferase complex > component PIG-Q (1); Protein modification > lipidation > glycophosphatidylinositol (GPI) anchor addition > GPI pre-assembly > GPI N-acetylglucosamine transferase complex > component PIG-Y (1)
